Organism: Rhizobium skierniewicense. Proteins placed by automatic annotation (unreviewed entries).

Member: enoyl-[acyl-carrier-protein] reductase (NADH) (EC 1.3.1.9). Genes: GGQ73_002662 (A0A7W6CA73), GGQ73_000926 (A0A7W6CD36)
  a 2,3-saturated acyl-[ACP] + NAD(+) = a (2E)-enoyl-[ACP] + NADH + H(+) [RHEA:10240]
Member: beta-ketoacyl-[acyl-carrier-protein] synthase III (EC 2.3.1.180). Genes: fabH (GGQ73_001793, A0A7W6G1D9)
  malonyl-[ACP] + acetyl-CoA + H(+) = 3-oxobutanoyl-[ACP] + CO2 + CoA [RHEA:12080]
Member: 3-hydroxyacyl-[acyl-carrier-protein] dehydratase (EC 4.2.1.59); trans-2-decenoyl-[acyl-carrier-protein] isomerase (EC 5.3.3.14). Genes: fabA (GGQ73_002664, A0A7W6CDS6)
  a (3R)-hydroxyacyl-[ACP] = a (2E)-enoyl-[ACP] + H2O [RHEA:13097]
  (3R)-hydroxydecanoyl-[ACP] = (2E)-decenoyl-[ACP] + H2O [RHEA:41860]
  (2E)-decenoyl-[ACP] = (3Z)-decenoyl-[ACP] [RHEA:23568]
Member: 3-oxoacyl-[acyl-carrier-protein] reductase (EC 1.1.1.100). Genes: GGQ73_004014 (A0A7W6C9C0)
  a (3R)-hydroxyacyl-[ACP] + NADP(+) = a 3-oxoacyl-[ACP] + NADPH + H(+) [RHEA:17397]
Member: beta-ketoacyl-[acyl-carrier-protein] synthase I (EC 2.3.1.41); beta-ketoacyl-[acyl-carrier-protein] synthase II (EC 2.3.1.179). Genes: GGQ73_004017 (A0A7W6CCS1)
  a fatty acyl-[ACP] + malonyl-[ACP] + H(+) = a 3-oxoacyl-[ACP] + holo-[ACP] + CO2 [RHEA:22836]
  (9Z)-hexadecenoyl-[ACP] + malonyl-[ACP] + H(+) = 3-oxo-(11Z)-octadecenoyl-[ACP] + holo-[ACP] + CO2 [RHEA:55040]
Other members. Genes: acpP (GGQ73_004016, A0A7W6C997), GGQ73_003852 (A0A7W6CEA6), GGQ73_000404 (A0A7W6G1G1)

Pathway: fatty acid biosynthesis (lipid metabolism) in Rhizobium skierniewicense.
